# Phosphonate and phosphinate metabolism - Perognathus longimembris pacificus (Pacific pocket mouse)
KEGG pathway plop00440
Organism: Perognathus longimembris pacificus (Pacific pocket mouse) (Eukaryotes > Animals > Mammals > Rodents)
Derived from the reference map by orthology, which does not show that the pathway is active here.
Class: Metabolism > Metabolism of other amino acids

## Reactions
2-Aminoethylphosphonate => CMP-2-aminoethylphosphonate. CTP + 2-Aminoethylphosphonate <=> Diphosphate + CMP-2-aminoethylphosphonate (R04247, EC 2.7.7.14). Catalysed by ethanolamine-phosphate cytidylyltransferase: Pcyt2 (125365241).
CMP-2-aminoethylphosphonate => Diacylglyceryl-2-aminoethylphosphonate. CMP-2-aminoethylphosphonate + 1,2-Diacyl-sn-glycerol <=> CMP + Diacylglyceryl-2-aminoethylphosphonate (R04920, EC 2.7.8.1). Catalysed by ethanolaminephosphotransferase: Selenoi (125356659); choline/ethanolamine phosphotransferase: Cept1 (125355409).
N-Trimethyl-2-aminoethylphosphonate => CMP-N-trimethyl-2-aminoethylphosphonate. CTP + N-Trimethyl-2-aminoethylphosphonate <=> Diphosphate + CMP-N-trimethyl-2-aminoethylphosphonate (R02590, EC 2.7.7.15). Catalysed by choline-phosphate cytidylyltransferase: Pcyt1b (125343823), Pcyt1a (125351809).
CMP-N-trimethyl-2-aminoethylphosphonate => Diacylglyceryl-N-trimethyl-2-aminoethylphosphonate. CMP-N-trimethyl-2-aminoethylphosphonate + 1,2-Diacyl-sn-glycerol <=> CMP + Diacylglyceryl-N-trimethyl-2-aminoethylphosphonate (R04922, EC 2.7.8.2). Catalysed by diacylglycerol cholinephosphotransferase: Chpt1 (125359511); choline/ethanolamine phosphotransferase: Cept1.
